A KEGG organism pathway
Organism: Geothrix oryzae (Prokaryotes > Bacteria > Acidobacteriota > Geothrix)
Projected from a reference pathway through KEGG orthologs, so not all of it need apply to this organism.
Only part of this genome's gene assignments is listed here.

Reactions:
* L-Methionine => S-Adenosyl-L-methionine. Orthophosphate + Diphosphate + S-Adenosyl-L-methionine <=> ATP + L-Methionine + H2O (R00177, EC 2.5.1.6). Catalysed by S-adenosylmethionine synthetase: metK (GETHOR_23410).
* 3-Dehydroshikimate => 3,5-Dehydroshikimate. 3-Dehydroshikimate + NADP+ <=> 3,5-Dehydroshikimate + NADPH + H+ (R12885, EC 1.1.1.25). Catalysed by 3-dehydroquinate dehydratase / shikimate dehydrogenase: GETHOR_10610.

Name of this pathway: Biosynthesis of various plant secondary metabolites - Geothrix oryzae
KEGG pathway gex00999
Class: Metabolism > Biosynthesis of other secondary metabolites
